Organism: Paracoccus chinensis. Proteins placed by automatic annotation (unreviewed entries).

Sub-pathway: formate from formaldehyde (glutathione route)
Step 1 of 3: S-(hydroxymethyl)glutathione synthase (EC 4.4.1.22). Genes: gfa (SAMN04487971_11127, A0A1G9K7A1), gfa (SAMN04487971_11472, A0A1G9LF90)
  S-(hydroxymethyl)glutathione = glutathione + formaldehyde [RHEA:22488]

Pathway: formaldehyde degradation (one-carbon metabolism) in Paracoccus chinensis.
